A KEGG organism pathway
Organism: Candidatus Ruthia magnifica (Calyptogena magnifica) (Prokaryotes > Bacteria > other Gammaproteobacteria > Ruthturnera)
Derived from the reference map by orthology, which does not show that the pathway is active here.

Reactions
- D-Ornithine <=> 5-Amino-2-oxopentanoic acid. D-Ornithine + 2-Oxo acid <=> 5-Amino-2-oxopentanoic acid + D-Amino acid (R02459, EC 2.6.1.21). Catalysed by D-alanine transaminase: Rmag_0469.
- D-Arginine <=> 5-Guanidino-2-oxopentanoate. D-Arginine + 2-Oxo acid <=> 5-Guanidino-2-oxopentanoate + D-Amino acid (R02924, EC 2.6.1.21). Catalysed by D-alanine transaminase: Rmag_0469.
- L-Alanine <=> D-Alanine (R00401, EC 5.1.1.1). Catalysed by alanine racemase: Rmag_0668.
- D-Alanine <=> Pyruvate. D-Alanine + 2-Oxoglutarate <=> Pyruvate + D-Glutamate (R01148, EC 2.6.1.21). Catalysed by D-alanine transaminase: Rmag_0469.
- D-Alanine => D-Alanyl-D-alanine. ATP + 2 D-Alanine <=> ADP + Orthophosphate + D-Alanyl-D-alanine (R01150, EC 6.3.2.4). Catalysed by D-alanine-D-alanine ligase: Rmag_0759.
- D-Alanine <=> Pyruvate. D-Amino acid + Pyruvate <=> 2-Oxo acid + D-Alanine (R01344, EC 2.6.1.21). Catalysed by D-alanine transaminase: Rmag_0469.
- D-Glutamate => UDP-N-acetylmuramoyl-L-alanyl-D-glutamate. ATP + UDP-N-acetylmuramoyl-L-alanine + D-Glutamate <=> ADP + Orthophosphate + UDP-N-acetylmuramoyl-L-alanyl-D-glutamate (R02783, EC 6.3.2.9). Catalysed by UDP-N-acetylmuramoylalanine--D-glutamate ligase: Rmag_0766.
- D-Phenylalanine <=> Phenylpyruvate. D-Phenylalanine + 2-Oxoglutarate <=> Phenylpyruvate + D-Glutamate (R01582, EC 2.6.1.21). Catalysed by D-alanine transaminase: Rmag_0469.
- LL-2,6-Diaminoheptanedioate <=> meso-2,6-Diaminoheptanedioate (R02735, EC 5.1.1.7). Catalysed by diaminopimelate epimerase: Rmag_0550.
- meso-2,6-Diaminoheptanedioate => L-Lysine. meso-2,6-Diaminoheptanedioate <=> L-Lysine + CO2 (R00451, EC 4.1.1.20). Catalysed by diaminopimelate decarboxylase: Rmag_0103.
- D-Lysine => 6-Amino-2-oxohexanoate. D-Lysine + 2-Oxo acid <=> 6-Amino-2-oxohexanoate + D-Amino acid (R02851, EC 2.6.1.21). Catalysed by D-alanine transaminase: Rmag_0469.

This pathway is D-Amino acid metabolism - Candidatus Ruthia magnifica (Calyptogena magnifica).
KEGG pathway rma00470
Class: Metabolism > Metabolism of other amino acids
